One subsystem of EMBL GEMs Halomonas shengliensis CGMCC 1 6444, a genome-scale metabolic model of Halomonas shengliensis CGMCC 1 6444: 4 reactions and 2 genes.
The model file names no subsystems; reactions are grouped by the subsystem or pathway that their identifiers have in BiGG, VMH, KEGG or MetaCyc, so a group may be only a fragment of its pathway.

- ATP + Deamino-NAD+ + L-Glutamine + H2O -> AMP + L-Glutamate + H+ + NAD+ + Diphosphate in the cytosol. Nicotinate-mononucleotide adenylyltransferase (EC 6.3.5.1), encoded by WP_089680785.1.
- H2O + NMN -> Phosphate + N Ribosylnicotinamide C11H15N2O5 in the cytosol. Nicotinamide ribonucleotide phosphohydrolase (EC 3.1.3.5), encoded by WP_089681000.1.
- H+ + Nicotinate + Alpha-D-Ribose 1-phosphate -> Phosphate + Nicotinate D-ribonucleoside in the cytosol. Nucleotide phosphatase (EC 2.4.2.1), no gene assigned.
- ATP + Nicotinate D-ribonucleoside -> ADP + H+ + Nicotinate D-ribonucleotide in the cytosol. Nicotinate D-ribonucleotide synthase (ATP) (EC 2.7.1.173), encoded by WP_089681000.1.

Subsystem: NAD Metabolism